One subsystem of 2605433.3 (emmamglass/ProbioticsAndWomensHealth), a genome-scale metabolic model of Sphingobacterium phlebotomi: 18 reactions and 19 genes.
The model file names no subsystems; reactions are grouped by the subsystem or pathway that their identifiers have in BiGG, VMH, KEGG or MetaCyc, so a group may be only a fragment of its pathway.
Identifiers like spsc:E2P86_16125 are KEGG genes, often of other species, which seem to stand in for this genome's matching genes.

- N-Formyl-L-glutamate + H2O ⇌ Formate + L-Glutamate in the cytosol. N-Formyl-L-glutamate amidohydrolase (EC 3.5.1.68), encoded by smiz:4412673_02869.
- Formamide + L-Glutamate → N-Formimino-L-glutamate + H2O in the cytosol. N-Formimino-L-glutamate formiminohydrolase (EC 3.5.3.8), encoded by spsc:E2P86_16125 or sht:KO02_08865.
- L-Glutamate + imidazole acetol-phosphate ⇌ 2-Oxoglutarate + L-histidinol-phosphate in the cytosol. 5-Amino-2-oxopentanoate:2-oxoglutarate aminotransferase (EC 2.6.1.9), encoded by spsc:E2P86_02400.
- L-histidinol-phosphate + H2O → L-Histidinol + Phosphate in the cytosol. HISTIDPHOS-RXN (EC 3.1.3.15), encoded by spdr:G6053_03600.
- NAD + L-Histidinol ⇌ NADH + H+ + L-Histidinal in the cytosol. Histidinol dehydrogenase (EC 1.1.1.23), encoded by sphn:BV902_19330.
- L-Histidinal + H2O + NAD ⇌ NADH + 2 H+ + L-Histidine in the cytosol. Histidinal dehydrogenase (EC 1.1.1.23), encoded by sphn:BV902_19330.
- 3 S-Adenosyl-L-methionine + L-Histidine ⇌ 3 S-Adenosyl-homocysteine + Hercynine + 3 H+ in the cytosol. S-adenosyl-L-methionine:L-histidine Nalpha-methyltransferase (EC 2.1.1.44), encoded by cpip:CJF12_06060.
- L-Histidine → Urocanate + NH3 in the cytosol. L-Histidine Ammonia-Lyase (Urocanate-Forming) (EC 4.3.1.3), encoded by spsc:E2P86_04885 or sphe:GFH32_06150.
- 4-Imidazolone-5-propanoate ⇌ H2O + Urocanate in the cytosol. 4,5-Dihydro-4-oxo-5-imidazolepropanoate hydro-lyase (EC 4.2.1.49), encoded by spsc:E2P86_04875.
- H2O + 4-Imidazolone-5-propanoate → N-Formimino-L-glutamate in the cytosol. 4-imidazolone-5-propanoate amidohydrolase (EC 3.5.2.7), encoded by spsc:E2P86_04880.
- ATP + PRPP → PPi + H+ + Phosphoribosyl-ATP in the cytosol. Phosphoribosyladenosine Triphosphate:Pyrophosphate Phosphoribosyltransferase (EC 2.4.2.17), encoded by sphz:E3D81_12175.
- Phosphoribosyl-ATP + H2O → Phosphoribosyl-AMP + PPi + 2 H+ in the cytosol. Phosphoribosyl-Atp Pyrophosphatase (EC 3.6.1.31), encoded by spsc:E2P86_02425 or vff:VITFI_CDS0187.
- H2O + Phosphoribosyl-AMP ⇌ phosphoribosylformiminoaicar-phosphate in the cytosol. 1-(5-phospho-D-ribosyl)-AMP 1,6-hydrolase (EC 3.5.4.19), encoded by spsc:E2P86_02425 or vff:VITFI_CDS0187.
- phosphoribosylformiminoaicar-phosphate ⇌ phosphoribulosylformimino-AICAR-phosphate in the cytosol. 1-(5-Phosphoribosyl)-5-[(5-Phosphoribosylamino)Methylideneamino]Imidazole-4-Carboxamide Ketol-Isomerase (EC 5.3.1.16), encoded by sphe:GFH32_02140.
- phosphoribulosylformimino-AICAR-phosphate + L-Glutamine → D-erythro-imidazol-glycerol-phosphate + AICAR + L-Glutamate + H+ in the cytosol. GLUTAMIDOTRANS-RXN (EC 2.4.2.-, 4.1.3.-, 4.3.2.10), encoded by sht:KO02_03205 or sdj:NCTC13534_00481.
- D-erythro-imidazol-glycerol-phosphate → imidazole acetol-phosphate + H2O in the cytosol. D-erythro-1-(Imidazol-4-yl)glycerol 3-phosphate hydro-lyase (EC 4.2.1.19), encoded by spdr:G6053_03600.
- 3-Methylhistamine + H2O + O2 → Methylimidazoleacetaldehyde + NH3 + H2O2 in the cytosol. N-Methylhistamine:Oxygen Oxidoreductase (Deaminating) (Copper-Containing) (EC 1.4.3.4), encoded by sme:SM_b21110.
- Imidazole acetaldehyde + H2O + NAD ⇌ 4-Imidazoleacetate + NADH + 2 H+ in the cytosol. Imidazole acetaldehyde:NAD+ oxidoreductase (EC 1.2.1.3), encoded by sld:T261_0279.

Genes: cpip:CJF12_06060, smiz:4412673_02869, sht:KO02_03205, sdj:NCTC13534_00481, spsc:E2P86_02425, vff:VITFI_CDS0187, sphe:GFH32_02140, spsc:E2P86_04885, sphe:GFH32_06150, spsc:E2P86_04875, spsc:E2P86_16125, sht:KO02_08865, spsc:E2P86_04880, spdr:G6053_03600, sphz:E3D81_12175, sme:SM_b21110, sld:T261_0279, sphn:BV902_19330, spsc:E2P86_02400

Subsystem: Histidine metabolism